One subsystem of phaeogem Pelvetia canaliculata, a genome-scale metabolic model of Pelvetia canaliculata: 7 reactions and 41 genes.

1. 2-Phospho-D-glycerate hydro-lyase
   2-phospho-D-glycerate ⇌ phosphoenolpyruvate + H2O  (cytosol)
   Genes: (P_canaliculata_contig17_8516_1) or (P_canaliculata_contig6778_20213_1)

2. ATP:pyruvate O2-phosphotransferase
   H+ + phosphoenolpyruvate + ADP → pyruvate + ATP  (cytosol)
   Genes: (P_canaliculata_contig2138_10595_1) or (P_canaliculata_contig114363_1843_1) or (P_canaliculata_contig28343_13024_1) or (P_canaliculata_contig11070_1409_1) or (P_canaliculata_contig114363_1843_1 and P_canaliculata_contig12397_3130_1) or (P_canaliculata_contig40315_15857_1) or (P_canaliculata_contig1101_1326_1)

3. D-Glyceraldehyde-3-phosphate:NAD+ oxidoreductase(phosphorylating)
   phosphate + NAD+ + D-glyceraldehyde 3-phosphate ⇌ H+ + 3-phospho-D-glyceroyl phosphate + NADH  (cytosol)
   Genes: (P_canaliculata_contig12905_3768_1) or (P_canaliculata_contig9239_23225_1) or (P_canaliculata_contig19422_9748_1) or (P_canaliculata_contig6962_20430_1 and P_canaliculata_contig19422_9748_1) or (P_canaliculata_contig7422_21010_1)

4. ATP:3-phospho-D-glycerate 1-phosphotransferase
   3-phospho-D-glycerate + ATP ⇌ 3-phospho-D-glyceroyl phosphate + ADP  (cytosol)
   Genes: (P_canaliculata_contig36552_15078_1 and P_canaliculata_contig58367_18956_1) or (P_canaliculata_contig18777_9453_1) or (P_canaliculata_contig307_13689_1 and P_canaliculata_contig1_1_1) or (P_canaliculata_contig36552_15078_1) or (P_canaliculata_contig58367_18956_1) or (P_canaliculata_contig4383_16564_1 and P_canaliculata_contig18777_9453_1) or (P_canaliculata_contig2727_12636_1) or (P_canaliculata_contig307_13689_1) or (P_canaliculata_contig32_14002_1) or (P_canaliculata_contig136643_4707_1) or (P_canaliculata_contig2727_12635_1 and P_canaliculata_contig2727_12636_1) or (P_canaliculata_contig1_1_1) or (P_canaliculata_contig4383_16564_1) or (P_canaliculata_contig36552_15078_1 and P_canaliculata_contig32_14002_1 and P_canaliculata_contig58367_18956_1)

5. D-Glucose-6-phosphate:NADP+ 1-oxoreductase
   D-glucopyranose 6-phosphate + NADP+ → 6-phospho D-glucono-1,5-lactone + NADPH + H+  (cytosol)
   Genes: (P_canaliculata_contig1774_8984_1) or (P_canaliculata_contig18877_9506_1) or (P_canaliculata_contig41236_16021_1) or (P_canaliculata_contig5083_17836_1) or (P_canaliculata_contig5_17668_1 and P_canaliculata_contig26_12260_1) or (P_canaliculata_contig5083_17835_1) or (P_canaliculata_contig5083_17835_1 and P_canaliculata_contig5083_17836_1) or (P_canaliculata_contig13567_4575_1)

6. 6-Phospho-D-glucono-1,5-lactone lactonohydrolase
   6-phospho D-glucono-1,5-lactone + H2O → H+ + D-gluconate 6-phosphate  (cytosol)
   Genes: (P_canaliculata_contig23901_11520_1) or (P_canaliculata_contig112342_1594_1) or (P_canaliculata_contig1774_8984_1) or (P_canaliculata_contig13567_4575_1) or (P_canaliculata_contig219_10776_1)

7. 2-Phospho-D-glycerate 2,3-phosphomutase
   2-phospho-D-glycerate ⇌ 3-phospho-D-glycerate  (cytosol)
   Genes: (P_canaliculata_contig20463_10250_1) or (P_canaliculata_contig14814_6094_1) or (P_canaliculata_contig19867_9956_1) or (P_canaliculata_contig14960_6257_1) or (P_canaliculata_contig294_13328_1) or (P_canaliculata_contig51303_17916_1)

Genes: P_canaliculata_contig17_8516_1, P_canaliculata_contig6778_20213_1, P_canaliculata_contig23901_11520_1, P_canaliculata_contig112342_1594_1, P_canaliculata_contig1774_8984_1, P_canaliculata_contig13567_4575_1, P_canaliculata_contig219_10776_1, P_canaliculata_contig12905_3768_1, P_canaliculata_contig9239_23225_1, P_canaliculata_contig19422_9748_1, P_canaliculata_contig6962_20430_1, P_canaliculata_contig7422_21010_1, P_canaliculata_contig18877_9506_1, P_canaliculata_contig41236_16021_1, P_canaliculata_contig5083_17836_1, P_canaliculata_contig5_17668_1, P_canaliculata_contig26_12260_1, P_canaliculata_contig5083_17835_1, P_canaliculata_contig2138_10595_1, P_canaliculata_contig114363_1843_1, P_canaliculata_contig28343_13024_1, P_canaliculata_contig11070_1409_1, P_canaliculata_contig12397_3130_1, P_canaliculata_contig40315_15857_1, P_canaliculata_contig1101_1326_1, P_canaliculata_contig36552_15078_1, P_canaliculata_contig58367_18956_1, P_canaliculata_contig18777_9453_1, P_canaliculata_contig307_13689_1, P_canaliculata_contig1_1_1, P_canaliculata_contig4383_16564_1, P_canaliculata_contig2727_12636_1, P_canaliculata_contig32_14002_1, P_canaliculata_contig136643_4707_1, P_canaliculata_contig2727_12635_1, P_canaliculata_contig20463_10250_1, P_canaliculata_contig14814_6094_1, P_canaliculata_contig19867_9956_1, P_canaliculata_contig14960_6257_1, P_canaliculata_contig294_13328_1, P_canaliculata_contig51303_17916_1

Subsystem: Entner-Doudoroff pathway I